Acetoin degradation in Neobacillus massiliamazoniensis

Class: Ketone degradation. Proteins placed by automatic annotation (unreviewed entries).

Other members. Genes: acuC (BN000_04447, A0A0U1P294)
